A KEGG organism pathway
Organism: Mycoplasma crocodyli (Prokaryotes > Bacteria > Mycoplasmatota > Mycoplasma)
Genes are placed on KEGG's reference pathway by orthology. The organism may not use every step.

[Genes]
* dnaE (MCRO_0554): DNA polymerase III, alpha subunit [K02337; EC 2.7.7.7]
* polC (MCRO_0024): DNA polymerase III, polC-type alpha subunit [K03763; EC 2.7.7.7]
* dnaX (MCRO_0735): DNA polymerase III, gamma and tau subunit [K02343; EC 2.7.7.7]
* holB (MCRO_0731): DNA polymerase III, delta' subunit [K02341; EC 2.7.7.7]
* MCRO_0329: DNA polymerase III, delta subunit [K02340; EC 2.7.7.7]
* dnaN (MCRO_0002): DNA polymerase III, beta subunit [K02338; EC 2.7.7.7]
* dnaB (MCRO_0440): replicative DNA helicase [K02314; EC 5.6.2.3]
* dnaG (MCRO_0275): DNA primase [K02316; EC 2.7.7.101]
* MCRO_0448: single-stranded DNA-binding protein [K03111]
* MCRO_0472: single-stranded DNA-binding protein [K03111]
* rnhB_2 (MCRO_0687): ribonuclease HII [K03470; EC 3.1.26.4]
* rnhB_1 (MCRO_0072): ribonuclease HII [K03470; EC 3.1.26.4]
* ligA (MCRO_0663): DNA ligase (NAD(+)) [K01972; EC 6.5.1.2]

This pathway is DNA replication - Mycoplasma crocodyli.
KEGG pathway mcd03030
Class: Genetic Information Processing > Replication and repair
